Acute myeloid leukemia
Organism: Gallus gallus. WikiPathways WP5293.
This pathway was inferred from Homo sapiens pathway WP5293.gpml (WP5293_r20261112151544) with a 84.0% conversion rate.
Classified as: myeloid cell; acute myeloid leukemia pathway; bone marrow cancer; bone cancer pathway

Acute Myeloid Leukemia is a cancer of the myeloid cell line of blood cells of the bone marrow. Rapid growth of cancer cells leads to the accumulation of neoplastic blasts in the node marrow, and interferes with the production of normal blood cells.

AML develops as the consequence of a series of genetic changes. Two major types of changes have been described as crucial for leukemic transformation:
1. Disordered cell growth and up-regulation of cell survival genes. The most common of these activating events are in the RTK Flt3, in N-Ras and K-Ras, in Kit, and sometimes in other RTKs. 
2. Alterations in transcription factors regulating hematopoietic differentiation. Transcription factor fusion proteins such as AML-ETO, PML-RARalpha or PLZF-RARalpha block myeloid cell differentiation by repressing target genes. Sometimes the transcription factors themselves are mutated. 

This description was adapted from KEGG (https://www.kegg.jp/pathway/map=map05221), Wikipedia (https://en.wikipedia.org/wiki/Acute_myeloid_leukemia) and Wolters Kluwer Up to Date (https://www.uptodate.com/contents/acute-myeloid-leukemia-molecular-genetics). Protein phosphorylation sites were added based on information from PhosphoSitePlus (R), www.phosphosite.org

Steps of the pathway (the order is not curated; it follows the arrows of the diagram):
1. (Midostaurin, Gilteritinib, Sunitinib, Lestaurtinib, Crenolanib, Sorafenib, Ponatinib, Quizartinib, Ibrutinib, Fostamatinib, Entospletinib) inhibits (KIT, FLT3) (PMID 31336846)
2. (KIT, FLT3) leads to GRB2
3. (KIT, FLT3) leads to PIK3CA:PIK3CB:PIK3CD:PIK3R1:PIK3R2:PIK3R3 complex
4. (KIT, FLT3) leads to (STAT3, STAT5A)
5. GRB2 leads to (SOS1, SOS2)
6. (SOS1, SOS2) leads to (H-RAS, KRAS, N-RAS)
7. (H-RAS, KRAS, N-RAS) leads to (ARAF, RAF1 {P at Ser338, P at Thr491}, BRAF {P at Ser151})
8. (ARAF, RAF1 {P at Ser338, P at Thr491}, BRAF {P at Ser151}) leads to (MAP2K1 {P at Ser222, P at Ser218}, MAP2K2 {P at Ser222, P at Ser226})
9. (MAP2K1 {P at Ser222, P at Ser218}, MAP2K2 {P at Ser222, P at Ser226}) leads to (MAPK3 {P at Thr185, P at Tyr187}, MAPK3 {P at Tyr204, P at Thr202})
10. (MAPK3 {P at Thr185, P at Tyr187}, MAPK3 {P at Tyr204, P at Thr202}) -> Proliferative genes [nucleus] (transcription/translation)
11. PIK3CA:PIK3CB:PIK3CD:PIK3R1:PIK3R2:PIK3R3 complex leads to PIP3
12. PIP3 leads to (AKT3 {P at Thr305}, AKT2 {P at Thr309}, AKT1 {P at Thr308, P at Thr450, P at Ser473})
13. (AKT3 {P at Thr305}, AKT2 {P at Thr309}, AKT1 {P at Thr308, P at Thr450, P at Ser473}) leads to MTOR {P at Ser2448, P at Ser1415}
14. (AKT3 {P at Thr305}, AKT2 {P at Thr309}, AKT1 {P at Thr308, P at Thr450, P at Ser473}) leads to BAD {P at Ser99, P at Ser134}
15. (AKT3 {P at Thr305}, AKT2 {P at Thr309}, AKT1 {P at Thr308, P at Thr450, P at Ser473}) leads to CHUK {P at Ser176}:IKBKB {P at Ser177, P at Ser181}:IKBKG complex
16. MTOR {P at Ser2448, P at Ser1415} leads to (RPS6KB2, RPS6KB1 {P at Thr412, P at Thr444, P at Ser447})
17. MTOR {P at Ser2448, P at Ser1415} leads to EIF4EBP1 {P at Thr46, P at Thr70, P at Thr37}
18. (RPS6KB2, RPS6KB1 {P at Thr412, P at Thr444, P at Ser447}) leads to Protein synthesis (dashed line)
19. EIF4EBP1 {P at Thr46, P at Thr70, P at Thr37} leads to Protein synthesis (dashed line)
20. BAD {P at Ser99, P at Ser134} leads to Cell survival [nucleus] (dashed line)
21. CHUK {P at Ser176}:IKBKB {P at Ser177, P at Ser181}:IKBKG complex leads to NFKB1:RELA {P at Ser536} complex
22. NFKB1:RELA {P at Ser536} complex -> Anti-apoptotic genes [nucleus] (transcription/translation)
23. (STAT3, STAT5A) -> (PIM1, PIM2) (transcription/translation)
24. (PIM1, PIM2) leads to Anti-apoptosis [nucleus] (dashed line)
25. (Dasatinib, Radotinib) inhibits KIT (PMID 29127384)
26. FLT3 inhibits CEBPA [nucleus] (dashed line)
27. FLT3 inhibits SPI1 [nucleus] (dashed line)
28. CEBPA [nucleus] -> PER2 [nucleus] (transcription/translation)
29. PER2 [nucleus] leads to Block of differentiation [nucleus] (dashed line)
30. SPI1 [nucleus] -> (CD14, FCGR1A, ITGAM) (transcription/translation)
31. (CD14, FCGR1A, ITGAM) leads to Block of differentiation [nucleus] (dashed line)
32. GLI1 leads to PIK3CA:PIK3CB:PIK3CD:PIK3R1:PIK3R2:PIK3R3 complex (PMID 33658491)
33. FLT3 [ER] leads to STAT5A (PMID 19854140)
34. (LEF1, TCF7, TCF7L2, TCF7L1) -> (CCND1, MYC, PPARD) (transcription/translation)
35. (CCND1, MYC, PPARD) leads to Proliferation [nucleus] (dashed line)
36. (Tamibarotene, Arsenic trioxide, Retinoic acid) leads to PML-RARalpha (PML, RARA) (PMID 15160934)
37. PML-RARalpha (PML, RARA) -> JUP (transcription/translation) (PMID 15024077)
38. PML-RARalpha (PML, RARA) -> (BCL2A1, CEBPE) (transcription/translation)
39. PML-RARalpha (PML, RARA) leads to (CCNA2, CCNA1) (PMID 11090075)
40. JUP -> (CCND1, MYC, PPARD) (transcription/translation)
41. (BCL2A1, CEBPE) leads to Block of differentiation [nucleus] (dashed line)
42. (CCNA2, CCNA1) leads to Proliferation [nucleus] (dashed line)
43. PLZF-RARalpha (RARA, ZBTB32) -> JUP (transcription/translation) (PMID 15024077)
44. PLZF-RARalpha (RARA, ZBTB32) inhibits DUSP6 [nucleus] (PMID 19855079)
45. PLZF-RARalpha (RARA, ZBTB32) leads to MYC [nucleus]
46. PLZF-RARalpha (RARA, ZBTB32) leads to (CCNA2, CCNA1) (PMID 11090075)
47. DUSP6 [nucleus] leads to Block of differentiation [nucleus] (dashed line)
48. DUSP6 [nucleus] leads to Proliferation [nucleus] (dashed line)
49. MYC [nucleus] leads to Block of differentiation [nucleus] (dashed line)
50. MYC [nucleus] leads to Proliferation [nucleus] (dashed line)
51. AML-ETO (RUNX1T1, RUNX1) -> JUP (transcription/translation) (PMID 15024077)
52. AML-ETO (RUNX1T1, RUNX1) inhibits CEBPA [nucleus]
53. AML-ETO (RUNX1T1, RUNX1) inhibits SPI1 [nucleus] (PMID 12393465)
54. Retinoic acid [nucleus] leads to SPI1 [nucleus] (PMID 16352814)
55. RUNX1 [nucleus] -> (CSF1R, CSF2, MPO, IL3) (transcription/translation)
56. (CSF1R, CSF2, MPO, IL3) leads to Block of differentiation [nucleus] (dashed line)
57. CEBPA [nucleus] -> CEBPA target genes [nucleus] (transcription/translation)
58. CEBPA target genes [nucleus] leads to Block of differentiation [nucleus] (dashed line)
59. SPI1 [nucleus] -> CSF1R [nucleus] (transcription/translation)
60. CSF1R [nucleus] leads to Block of differentiation [nucleus] (dashed line)

Gene products (59): AKT3, AKT2, KIT, FLT3, GRB2, SOS1, RUNX1, SOS2, GLI1, PIM1, H-RAS, KRAS, N-RAS, RAF1, BRAF, STAT3, STAT5A, PIK3CA, PIK3CB, PIK3CD, PIK3R1, PIK3R2, PIK3R3, AKT1, CHUK, IKBKB, IKBKG, MTOR, NFKB1, RELA, MAP2K1, MAPK3, MAP2K2, EIF4EBP1, RPS6KB2, RPS6KB1, BCL2A1, SPI1, RUNX1T1, PML, RARA, ZBTB32, CEBPA, JUP, CCND1, MYC, PPARD, DUSP6, CCNA2, CCNA1, LEF1, TCF7, TCF7L2, TCF7L1, CD14, CSF1R, PER2, CSF2, IL3

Small molecules: Dasatinib (CHEBI:49375), Tamibarotene (CHEBI:32181), Midostaurin (CHEBI:63452), Retinoic acid (CHEBI:15367), Arsenic trioxide (CHEBI:49900), PIP3 (CHEBI:16618), Radotinib (Wikidata Q15269680), Gilteritinib (Wikidata Q27077802), Sunitinib (CHEBI:38940), Lestaurtinib (Wikidata Q6531771), Crenolanib (Wikidata Q5184160), Sorafenib (CHEBI:50924), Ponatinib (CHEBI:78543), Quizartinib (CHEBI:90217), Ibrutinib (CHEBI:76612), Fostamatinib (Wikidata Q5473550), Entospletinib (Wikidata Q27077193)

Diagram labels: M1, M2, M4; M0, M4, M5, M6; Nucleus
Literature for components:
- Tamibarotene: PMID 11197214
- KIT: PMID 15625120
- FLT3: PMID 12468433, 16146838, 12951584
- RUNX1: PMID 10717473, 12529654
- CEBPA: PMID 19075268
- SPI1: PMID 12193465
- PER2: PMID 15985538
References:
- Jing Y (2004) The PML-RARalpha fusion protein and targeted therapy for acute promyelocytic leukemia. Leuk Lymphoma. PMID 15160934
- Scandura JM et al. (2002) Transcription factor fusions in acute leukemia: variations on a theme. Oncogene. PMID 12032780
- Mikesch JH et al. (2007) The emerging role of Wnt signaling in the pathogenesis of acute myeloid leukemia. Leukemia. PMID 17554387
- Mizuki M et al. (2003) Suppression of myeloid transcription factors and induction of STAT response genes by AML-specific Flt3 mutations. Blood. PMID 12468433
- Zhou C et al. (2021) GLI1 reduces drug sensitivity by regulating cell cycle through PI3K/AKT/GSK3/CDK pathway in acute myeloid leukemia. Cell Death Dis. PMID 33658491
- Choudhary C et al. (2005) Signal transduction of oncogenic Flt3. Int J Hematol. PMID 16146838
- Martelli AM et al. (2006) Phosphoinositide 3-kinase/Akt signaling pathway and its therapeutical implications for human acute myeloid leukemia. Leukemia. PMID 16642045
- Lennartsson J et al. (2005) Normal and oncogenic forms of the receptor tyrosine kinase kit. Stem Cells. PMID 15625120
- Müller-Tidow C et al. (2004) Translocation products in acute myeloid leukemia activate the Wnt signaling pathway in hematopoietic cells. Mol Cell Biol. PMID 15024077
- Heo SK et al. (2017) Targeting c-KIT (CD117) by dasatinib and radotinib promotes acute myeloid leukemia cell death. Sci Rep. PMID 29127384
- KEGG Acute myeloid leukemia pathway https://www.genome.jp/pathway/hsa05221.
- Stirewalt DL et al. (2003) The role of FLT3 in haematopoietic malignancies. Nat Rev Cancer. PMID 12951584
- Shinjo K et al. (2000) Good prognosis of patients with acute promyelocytic leukemia who achieved second complete remission (CR) with a new retinoid, Am80, after relapse from CR induced by all-trans-retinoic acid. Int J Hematol. PMID 11197214
- Steffen B et al. (2005) The molecular pathogenesis of acute myeloid leukemia. Crit Rev Oncol Hematol. PMID 16236521
- Müller C et al. (2000) The aberrant fusion proteins PML-RAR alpha and PLZF-RAR alpha contribute to the overexpression of cyclin A1 in acute promyelocytic leukemia. Blood. PMID 11090075
- Choudhary C et al. (2009) Mislocalized activation of oncogenic RTKs switches downstream signaling outcomes. Mol Cell. PMID 19854140
- Alcalay M et al. (2001) Common themes in the pathogenesis of acute myeloid leukemia. Oncogene. PMID 11607818
- Lutterbach B et al. (2000) Role of the transcription factor AML-1 in acute leukemia and hematopoietic differentiation. Gene. PMID 10717473
- . PMID 15985538
- Vangala RK et al. (2003) The myeloid master regulator transcription factor PU.1 is inactivated by AML1-ETO in t(8;21) myeloid leukemia. Blood. PMID 12393465
- Lorsbach RB et al. (2001) The role of the AML1 transcription factor in leukemogenesis. Int J Hematol. PMID 11721960
- Gómez AM et al. (2002) Increased exchange current but normal Ca2+ transport via Na+-Ca2+ exchange during cardiac hypertrophy after myocardial infarction. Circ Res. PMID 12193465
- Mueller BU et al. (2006) ATRA resolves the differentiation block in t(15;17) acute myeloid leukemia by restoring PU.1 expression. Blood. PMID 16352814
- Fernandez S et al. (2019) Targeting Tyrosine Kinases in Acute Myeloid Leukemia: Why,Who and How? Int J Mol Sci. PMID 31336846
- Koschmieder S et al. (2009) Dysregulation of the C/EBPalpha differentiation pathway in human cancer. J Clin Oncol. PMID 19075268
- Rice KL et al. (2009) Comprehensive genomic screens identify a role for PLZF-RARalpha as a positive regulator of cell proliferation via direct regulation of c-MYC. Blood. PMID 19855079
- Roumier C et al. (2003) New mechanisms of AML1 gene alteration in hematological malignancies. Leukemia. PMID 12529654
- Tenen DG (2003) Disruption of differentiation in human cancer: AML shows the way. Nat Rev Cancer. PMID 12563308